Tetrahydrofolate interconversion in Micromonospora mirobrigensis

Class: One-carbon metabolism. Proteins placed by automatic annotation (unreviewed entries).

Member: glycine hydroxymethyltransferase (EC 2.1.2.1). Genes: glyA (GA0070564_102291, A0A1C4WIE7), glyA (GA0070564_103231, A0A1C4XPT5)
  (6R)-5,10-methylene-5,6,7,8-tetrahydrofolate + glycine + H2O = (6S)-5,6,7,8-tetrahydrofolate + L-serine [RHEA:15481]
Member: methylenetetrahydrofolate reductase (NADH) (EC 1.5.1.54); methylenetetrahydrofolate reductase [NAD(P)H] (EC 1.5.1.20). Genes: GA0070564_10879 (A0A1C5A7W8)
  (6S)-5-methyl-5,6,7,8-tetrahydrofolate + NAD(+) = (6R)-5,10-methylene-5,6,7,8-tetrahydrofolate + NADH + H(+) [RHEA:19821]
Member: methylenetetrahydrofolate dehydrogenase (NADP(+)) (EC 1.5.1.5); methenyltetrahydrofolate cyclohydrolase (EC 3.5.4.9). Genes: folD (GA0070564_103455, A0A1C4Y0Z1), folD (GA0070564_10456, A0A1C4YGD5)
  (6R)-5,10-methylene-5,6,7,8-tetrahydrofolate + NADP(+) = (6R)-5,10-methenyltetrahydrofolate + NADPH [RHEA:22812]
  (6R)-5,10-methenyltetrahydrofolate + H2O = (6R)-10-formyltetrahydrofolate + H(+) [RHEA:23700]
